EMBL GEMs Pararhizobium antarcticum 59: ATP-driven transport
Organism: Pararhizobium antarcticum 59
3 reactions and 9 genes.
The model file names no subsystems; reactions are grouped by the subsystem or pathway that their identifiers have in BiGG, VMH, KEGG or MetaCyc, so a group may be only a fragment of its pathway.

1. L-lysine transport via ABC system, EC 3.6.3.21
   ATP [cytosol] + H2O [cytosol] + L-Lysine [extracellular space] -> ADP [cytosol] + H+ [cytosol] + L-Lysine [cytosol] + Phosphate [cytosol]
   Genes: WP_071832179.1

2. Raffinose transport via ABC system (import)
   ATP [cytosol] + H2O [cytosol] + Raffinose [extracellular space] -> ADP [cytosol] + H+ [cytosol] + Phosphate [cytosol] + Raffinose [cytosol]
   Genes: WP_071830896.1 and WP_071830898.1 and WP_071834831.1

3. L-threonine transport via ABC system
   ATP [cytosol] + H2O [cytosol] + L-Threonine [extracellular space] -> ADP [cytosol] + H+ [cytosol] + Phosphate [cytosol] + L-Threonine [cytosol]
   Genes: WP_071832646.1 and WP_071832647.1 and WP_071832649.1 and WP_071833704.1 and WP_071834500.1

Genes: WP_071832179.1, WP_071830896.1, WP_071830898.1, WP_071834831.1, WP_071832646.1, WP_071832647.1, WP_071832649.1, WP_071833704.1, WP_071834500.1